Organism: Arabidopsis thaliana
Source: MapMan bin assignment (Mercator4 X4, Ensembl Plants 39)

HemF oxygen-dependent (1):
- hemf2 (Coproporphyrinogen III oxidase)

HemN oxygen-independent (1):
- AT5G63290 (Radical SAM superfamily protein)

MapMan bin: Coenzyme metabolism > tetrapyrrol biosynthesis > protoporphyrin IX formation > coproporphyrinogen III oxidase activities
Identifier: 7.12.4.2
Parent bin: Coenzyme metabolism > tetrapyrrol biosynthesis > protoporphyrin IX formation
Child terms with annotated genes: Coenzyme metabolism > tetrapyrrol biosynthesis > protoporphyrin IX formation > coproporphyrinogen III oxidase activities > HemF oxygen-dependent coproporphyrinogen III oxidase (1); Coenzyme metabolism > tetrapyrrol biosynthesis > protoporphyrin IX formation > coproporphyrinogen III oxidase activities > HemN oxygen-independent coproporphyrinogen III oxidase (1)
